A KEGG organism pathway
Organism: Capricornis sumatraensis (Sumatran serow) (Eukaryotes > Animals > Mammals > Artiodactyla)
Derived from the reference map by orthology, which does not show that the pathway is active here.

Genes
138087574: C-C chemokine receptor type 5 [K04180]
CXCR4 (138076045): C-X-C chemokine receptor type 4 [K04189]
CD4 (138078931): T-cell surface glycoprotein CD4 [K06454]
138086025: C-type lectin domain family 4 member L/M [K06563]

The pathway described above: Virion - Human immunodeficiency virus - Capricornis sumatraensis (Sumatran serow)
KEGG pathway csum03260
Class: Genetic Information Processing > Information processing in viruses
